Organism: Homo sapiens

Predicted complexes listed under this subunit:
1. [this subunit], GAPVD1 [hu.MAP]
2. [this subunit], ZNF618, DBNDD1 [hu.MAP3]
3. PER2, [this subunit], ZNF618, DBNDD1 [hu.MAP3]
4. PER2, [this subunit], GAPVD1, ZNF618, DBNDD1 [hu.MAP3]
5. IGF2BP3, [this subunit], LAPTM4A, USP16 [Havugimana2012]

Subunit: CSNK1D